Oxidative phosphorylation in Candidatus Sulfurimonas marisnigri

Class: Energy metabolism. Proteins placed by automatic annotation (unreviewed entries).

Member: cytochrome-c oxidase (EC 7.1.1.9). Genes: ccoN (HUE87_11600, A0A7S7LZU4)
  4 Fe(II)-[cytochrome c] + O2 + 8 H(+)(in) = 4 Fe(III)-[cytochrome c] + 2 H2O + 4 H(+)(out) [RHEA:11436]
